Pathway: Aminobenzoate degradation - Methylovirgula ligni
KEGG pathway mlg00627
Organism: Methylovirgula ligni (Prokaryotes > Bacteria > Alphaproteobacteria > Methylovirgula)
Projected from a reference pathway through KEGG orthologs, so not all of it need apply to this organism.
Class: Metabolism > Xenobiotics biodegradation and metabolism

[Reactions]
Benzoyl phosphate => Benzoate. Benzoyl phosphate + H2O <=> Benzoate + Orthophosphate (R01421, EC 3.6.1.7). Catalysed by acylphosphatase: CWB41_13125.
Links Ferulate and Feruloyl-CoA. Ferulate + CoA + ATP <=> Feruloyl-CoA + Products of ATP breakdown (R05744, EC 6.2.1.34). Catalysed by trans-feruloyl-CoA synthase: CWB41_06760.
